RNA processing > RNA modification > tRNA methylation > TRM6-TRM61 tRNA adenosine-methyltransferase complex > component TRM6
Schrenkiella parvula, MapMan bin assignment (PLAZA 5.0)

Identifier: 16.5.7.1.2
Parent bin: RNA processing > RNA modification > tRNA methylation > TRM6-TRM61 tRNA adenosine-methyltransferase complex

Genes assigned to this bin (1):
- Sp4g27780
